A KEGG organism pathway
Organism: Mycobacterium novum (Prokaryotes > Bacteria > Actinomycetota > Mycobacterium)
Derived from the reference map by orthology, which does not show that the pathway is active here.
Only part of this genome's gene assignments is listed here.

[Reaction sequence 1]
1. Acetyl-CoA + Oxaloacetate <=> Citrate. Citrate + CoA <=> Acetyl-CoA + H2O + Oxaloacetate (R00351, EC 2.3.3.1). Catalysed by citrate synthase: MNVM_07530, gltA2 (MNVM_10270), citA (MNVM_10300).
2. Citrate <=> Isocitrate. Citrate <=> cis-Aconitate + H2O (R01325, EC 4.2.1.3). Catalysed by aconitate hydratase: acnA (MNVM_38120), MNVM_39680. Then: Isocitrate <=> cis-Aconitate + H2O (R01900, EC 4.2.1.3). Catalysed by aconitate hydratase: acnA, MNVM_39680. Alternatively: Citrate <=> Isocitrate (R01324, EC 4.2.1.3). Catalysed by aconitate hydratase: acnA, MNVM_39680.
3. Isocitrate => 2-Oxoglutarate. Isocitrate + NADP+ <=> Oxalosuccinate + NADPH + H+ (R01899, EC 1.1.1.42). Catalysed by isocitrate dehydrogenase: icd2 (MNVM_28830). Then: Oxalosuccinate <=> 2-Oxoglutarate + CO2 (R00268, EC 1.1.1.42). Catalysed by isocitrate dehydrogenase: icd2. Alternatively: Isocitrate + NADP+ <=> 2-Oxoglutarate + CO2 + NADPH + H+ (R00267, EC 1.1.1.42). Catalysed by isocitrate dehydrogenase: icd2.
4. 2-Oxoglutarate + Enzyme N6-(lipoyl)lysine => [Dihydrolipoyllysine-residue succinyltransferase] S-succinyldihydrolipoyllysine. 2-Oxoglutarate + Thiamin diphosphate <=> 3-Carboxy-1-hydroxypropyl-ThPP + CO2 (R00621, EC 1.2.4.2). Catalysed by multifunctional 2-oxoglutarate metabolism enzyme: kgd (MNVM_06170). Then: 3-Carboxy-1-hydroxypropyl-ThPP + Enzyme N6-(lipoyl)lysine <=> [Dihydrolipoyllysine-residue succinyltransferase] S-succinyldihydrolipoyllysine + Thiamin diphosphate (R03316, EC 1.2.4.2). Catalysed by multifunctional 2-oxoglutarate metabolism enzyme: kgd. Alternatively: 2-Oxoglutarate + Enzyme N6-(lipoyl)lysine <=> [Dihydrolipoyllysine-residue succinyltransferase] S-succinyldihydrolipoyllysine + CO2 (R01700, EC 1.2.4.2). Catalysed by multifunctional 2-oxoglutarate metabolism enzyme: kgd.
5. [Dihydrolipoyllysine-residue succinyltransferase] S-succinyldihydrolipoyllysine <=> Succinyl-CoA + Enzyme N6-(dihydrolipoyl)lysine. Succinyl-CoA + Enzyme N6-(dihydrolipoyl)lysine <=> CoA + [Dihydrolipoyllysine-residue succinyltransferase] S-succinyldihydrolipoyllysine (R02570, EC 2.3.1.61). Catalysed by multifunctional 2-oxoglutarate metabolism enzyme: kgd.
6. Enzyme N6-(dihydrolipoyl)lysine <=> Enzyme N6-(lipoyl)lysine. Enzyme N6-(dihydrolipoyl)lysine + NAD+ <=> Enzyme N6-(lipoyl)lysine + NADH + H+ (R07618, EC 1.8.1.4). Catalysed by dihydrolipoyl dehydrogenase: lpdA (MNVM_13700).
* Alternative to steps 4-5: 2-Oxoglutarate <=> Succinyl-CoA. 2 Reduced ferredoxin + Succinyl-CoA + CO2 + 2 H+ <=> 2 Oxidized ferredoxin + 2-Oxoglutarate + CoA (R01197, EC 1.2.7.11, 1.2.7.3). Catalysed by 2-oxoglutarate/2-oxoacid ferredoxin oxidoreductase subunit alpha: MNVM_04380; 2-oxoglutarate/2-oxoacid ferredoxin oxidoreductase subunit beta: MNVM_04370.
7. Succinyl-CoA <=> Succinate. ATP + Succinate + CoA <=> ADP + Orthophosphate + Succinyl-CoA (R00405, EC 6.2.1.5). Catalysed by succinyl-CoA synthetase alpha subunit: sucD (MNVM_09430); succinyl-CoA synthetase beta subunit: sucC (MNVM_09440).
8. Succinate <=> Fumarate. Quinone + Succinate <=> Hydroquinone + Fumarate (R02164, EC 1.3.5.1). Catalysed by succinate dehydrogenase flavoprotein subunit: MNVM_15870, sdhA (MNVM_29260); succinate dehydrogenase iron-sulfur subunit: MNVM_15880, sdhB (MNVM_29250); succinate dehydrogenase cytochrome b subunit: sdhC (MNVM_29280); succinate dehydrogenase membrane anchor subunit: sdhD (MNVM_29270).
9. Fumarate <=> (S)-Malate. (S)-Malate <=> Fumarate + H2O (R01082, EC 4.2.1.2). Catalysed by fumarate hydratase, class II: fumC (MNVM_07850).
10. (S)-Malate => Oxaloacetate. (S)-Malate + NAD+ <=> Oxaloacetate + NADH + H+ (R00342, EC 1.1.1.37). Catalysed by malate dehydrogenase: mdh (MNVM_06210). Alternatively: (S)-Malate + Quinone <=> Oxaloacetate + Hydroquinone (R00361, EC 1.1.5.4). Catalysed by malate dehydrogenase (quinone): mqo (MNVM_34750).

[Reaction sequence 2]
1. Pyruvate + Thiamin diphosphate => 2-(alpha-Hydroxyethyl)thiamine diphosphate. Pyruvate + Thiamin diphosphate <=> 2-(alpha-Hydroxyethyl)thiamine diphosphate + CO2 (R00014, EC 1.2.4.1). Catalysed by pyruvate dehydrogenase E1 component: aceE (MNVM_02330).
2. 2-(alpha-Hydroxyethyl)thiamine diphosphate + Enzyme N6-(lipoyl)lysine <=> [Dihydrolipoyllysine-residue acetyltransferase] S-acetyldihydrolipoyllysine + Thiamin diphosphate (R03270, EC 1.2.4.1). Catalysed by pyruvate dehydrogenase E1 component: aceE.
3. [Dihydrolipoyllysine-residue acetyltransferase] S-acetyldihydrolipoyllysine <=> Acetyl-CoA + Enzyme N6-(dihydrolipoyl)lysine. Acetyl-CoA + Enzyme N6-(dihydrolipoyl)lysine <=> CoA + [Dihydrolipoyllysine-residue acetyltransferase] S-acetyldihydrolipoyllysine (R02569, EC 2.3.1.12). Catalysed by pyruvate dehydrogenase E2 component (dihydrolipoyllysine-residue acetyltransferase): MNVM_01840.
* Alternative to steps 1-3: Pyruvate => Acetyl-CoA. Pyruvate + CoA + NAD+ <=> Acetyl-CoA + CO2 + NADH + H+ (R00209, EC 1.2.1.104). Catalysed by pyruvate dehydrogenase E1 component: aceE; dihydrolipoyl dehydrogenase: lpdA; pyruvate dehydrogenase E2 component (dihydrolipoyllysine-residue acetyltransferase): MNVM_01840. Alternatively: 2 Reduced ferredoxin + Acetyl-CoA + CO2 + 2 H+ <=> 2 Oxidized ferredoxin + Pyruvate + CoA (R01196, EC 1.2.7.11). Catalysed by 2-oxoglutarate/2-oxoacid ferredoxin oxidoreductase subunit alpha: MNVM_04380; 2-oxoglutarate/2-oxoacid ferredoxin oxidoreductase subunit beta: MNVM_04370.
4. Enzyme N6-(dihydrolipoyl)lysine <=> Enzyme N6-(lipoyl)lysine. Reaction R07618 (lpdA), as in step 6 of reaction sequence 1.

[Further reactions]
* Oxaloacetate => Phosphoenolpyruvate. GTP + Oxaloacetate <=> GDP + Phosphoenolpyruvate + CO2 (R00431, EC 4.1.1.32). Catalysed by phosphoenolpyruvate carboxykinase (GTP): pckG (MNVM_16480).
* Oxaloacetate => Phosphoenolpyruvate. ITP + Oxaloacetate <=> IDP + Phosphoenolpyruvate + CO2 (R00726, EC 4.1.1.32). Catalysed by phosphoenolpyruvate carboxykinase (GTP): pckG.
* Pyruvate => Oxaloacetate. ATP + Pyruvate + HCO3- <=> ADP + Orthophosphate + Oxaloacetate (R00344, EC 6.4.1.1). Catalysed by pyruvate carboxylase: pyc (MNVM_33800).

The pathway described above: Citrate cycle (TCA cycle) - Mycobacterium novum
KEGG pathway mnm00020
Class: Metabolism > Carbohydrate metabolism

[Modules complete in this genome]
* Citrate cycle, first carbon oxidation, oxaloacetate => 2-oxoglutarate (M00010)
* Citrate cycle, second carbon oxidation, 2-oxoglutarate => oxaloacetate (M00011)
* Gluconeogenesis, oxaloacetate => fructose-6P (M00003)
* Citrate cycle (TCA cycle, Krebs cycle) (M00009)
* Pyruvate oxidation, pyruvate => acetyl-CoA (M00307)
* Methylcitrate cycle (M00982)
